Carbohydrate-active enzymes of one genome, by CAZy family (locus or protein name [GenBank protein]).
Glycoside Hydrolases (GH) in 8 proteins; GlycosylTransferases (GT) in 10 proteins; Carbohydrate Esterases (CE) in 1 proteins; Carbohydrate-Binding Modules (CBM) in 7 proteins

GH18
  CE91St49_02190 [BDF10872.1]
GH23
  CE91St49_06740 [BDF11327.1]
  CE91St49_05700 [BDF11223.1]
  CE91St49_06730 [BDF11326.1]
GH25
  CE91St49_12670 [BDF11920.1]
  CE91St49_28390 [BDF13492.1]
  CE91St49_18270 [BDF12480.1]
GH73
  CE91St49_17340 [BDF12387.1]
GT2
  CE91St49_29890 (fragment) [BDF13642.1]
  CE91St49_32890 [BDF13942.1]
  CE91St49_01780 [BDF10831.1]
GT28
  CE91St49_27110 (MurG) [BDF13364.1]
  CE91St49_20500 [BDF12703.1]
GT51
  CE91St49_17510 [BDF12404.1]
  CE91St49_21460 (fragment) [BDF12799.1]
GT119
  CE91St49_27120 (SpovE) [BDF13365.1]
  CE91St49_14910 (MrdB) [BDF12144.1]
  CE91St49_09400 [BDF11593.1]
CE4
  CE91St49_11780 [BDF11831.1]
CBM50
  CE91St49_19260 [BDF12579.1]
  CE91St49_02340 (YqbP) [BDF10887.1]
  CE91St49_11500 [BDF11803.1]
  CE91St49_40680 [BDF14721.1]
  CE91St49_25170 [BDF13170.1]
  CE91St49_25180 [BDF13171.1]
CBM50+CBM50
  CE91St49_20840 [BDF12737.1]

This is Emergencia timonensis CE91-St49.